Photosynthesis > photophosphorylation > chlororespiration > NADH dehydrogenase-like (NDH) complex > assembly and maintenance > Cpn60 chaperonin heterodimer > subunit alpha
Elaeis guineensis, MapMan bin assignment (PLAZA 5.0)

Identifier: 1.1.8.1.6.2.1
Parent bin: Photosynthesis > photophosphorylation > chlororespiration > NADH dehydrogenase-like (NDH) complex > assembly and maintenance > Cpn60 chaperonin heterodimer

Genes assigned to this bin (1):
- p5.00_sc00181_p0022
